Phosphatidylethanolamine biosynthesis in Kwoniella heveanensis BCC8398

Class: Phospholipid metabolism. Proteins placed by automatic annotation (unreviewed entries).

Sub-pathway: phosphatidylethanolamine from CDP-diacylglycerol
Step 2 of 2: phosphatidylserine decarboxylase (EC 4.1.1.65). Genes: PSD2 (I316_07594, A0A1B9GIE0), PSD1 (I316_06749, A0A1B9GKG5)
  a 1,2-diacyl-sn-glycero-3-phospho-L-serine + H(+) = a 1,2-diacyl-sn-glycero-3-phosphoethanolamine + CO2 [RHEA:20828]
